One subsystem of Path2Models BMID000000140588, a genome-scale metabolic model of Frankia sp. (strain EAN1pec): 4 reactions and 16 genes.
The model assigns no subsystems; reactions are grouped by the KEGG pathway of their KEGG reaction, so a group may be only a fragment of its pathway. Arrows are two-way because the pipeline did not curate directions.

1. 2,5-dioxopentanoate:NADP+ 5-oxidoreductase, EC 1.2.1.-, 1.2.1.26, 1.2.1.3
   H2O + NADP(+) + 2,5-dioxopentanoate <-> 2 H(+) + 2-oxoglutarate + NADPH  (intracellular)
   Genes: Franean1_2374 or Franean1_3699 or Franean1_4287 or Franean1_4733 or Franean1_6857 or Franean1_7185

2. galactarate hydro-lyase (5-dehydro-4-deoxy-D-glucarate-forming), EC 4.2.1.42
   H2O + 5-dehydro-4-deoxy-D-glucarate(2-) <-> D-galactarate  (intracellular)
   Genes: Franean1_2785

3. UDP-glucose:NAD+ 6-oxidoreductase, EC 1.1.1.22
   H2O + UDP-D-glucose(2-) + 2 NAD(+) <-> 3 H(+) + 2 NADH(2-) + UDP-alpha-D-glucuronate(3-)  (intracellular)
   Genes: Franean1_5905 or Franean1_6546 or Franean1_6677 or Franean1_7280 or MetaCyc_GHPI_2185_MONOMER or MetaCyc_GHPI_5932_MONOMER or MetaCyc_GHPI_6581_MONOMER or MetaCyc_GHPI_6714_MONOMER or MetaCyc_GHPI_7316_MONOMER

4. D-Glucuronolactone:NAD+ oxidoreductase, EC 1.2.1.3
   3 H(+) + NADH(2-) + D-glucarate <-> D-glucurono-6,3-lactone + 2 H2O + NAD(+)  (intracellular)
   Genes: Franean1_2374 or Franean1_3699 or Franean1_4287 or Franean1_4733 or Franean1_6857 or Franean1_7185

Genes: Franean1_5905, Franean1_6546, Franean1_6677, Franean1_7280, MetaCyc_GHPI_2185_MONOMER, MetaCyc_GHPI_5932_MONOMER, MetaCyc_GHPI_6581_MONOMER, MetaCyc_GHPI_6714_MONOMER, MetaCyc_GHPI_7316_MONOMER, Franean1_2374, Franean1_3699, Franean1_4287, Franean1_4733, Franean1_6857, Franean1_7185, Franean1_2785

Subsystem: Ascorbate and aldarate metabolism